Myo-inositol biosynthesis in Sclerotinia trifoliorum

Class: Polyol metabolism. Proteins placed by automatic annotation (unreviewed entries).

Sub-pathway: myo-inositol from D-glucose 6-phosphate
Step 1 of 2: inositol-3-phosphate synthase (EC 5.5.1.4). Genes: SCLTRI_LOCUS918 (A0A8H2ZL61)
  D-glucose 6-phosphate = 1D-myo-inositol 3-phosphate [RHEA:10716]
Step 2 of 2: inositol-phosphate phosphatase (EC 3.1.3.25). Genes: SCLTRI_LOCUS8713 (A0A8H2W1D7), SCLTRI_LOCUS8831 (A0A8H2W1S1)
  a myo-inositol phosphate + H2O = myo-inositol + phosphate [RHEA:24056]
